Organism: Erigeron canadensis
Source: MapMan bin assignment (PLAZA 5.0)

Genes assigned to this bin (30):
ECA232G0304, ECA232G1249, ECA232G2764, ECA232G3365, ECA232G5039, ECA233G3598, ECA233G5174, ECA233G5731, ECA234G1179, ECA234G4198, ECA236G0402, ECA236G1903, ECA236G3012, ECA236G4296, ECA238G0072, ECA240G4273, ECA246G0832, ECA246G2030, ECA246G3210, ECA246G3843, ECA247G0195, ECA247G1550, ECA247G1707, ECA247G2667, ECA247G3128,
ECA247G3292, ECA247G3685, ECA248G0529, ECA248G1159, ECA248G2826

MapMan bin: RNA biosynthesis > organelle machinery > transcriptional regulation > transcription factor (mTERF)
Identifier: 15.6.2.2
Parent bin: RNA biosynthesis > organelle machinery > transcriptional regulation
